Photosynthesis > photophosphorylation > photosystem II > assembly > assembly factor (RBD1)
Cardamine hirsuta, MapMan bin assignment (PLAZA 5.0)

Identifier: 1.1.1.3.15
Parent bin: Photosynthesis > photophosphorylation > photosystem II > assembly

Genes assigned to this bin (1):
- CARHR055600
